A KEGG organism pathway
Organism: Paenibacillus hexagrammi (Prokaryotes > Bacteria > Bacilli > Paenibacillus)
The steps and any description are KEGG's general ones. This genome's genes are matched to them by orthology.
Only part of this genome's gene assignments is listed here.

Reactions
  Phosphoenolpyruvate <=> 3-Phosphonopyruvate (R00661, EC 5.4.2.9). Catalysed by phosphoenolpyruvate phosphomutase: aepX (L0M14_27420).
  3-Phosphonopyruvate => Phosphonoacetaldehyde. 3-Phosphonopyruvate <=> Phosphonoacetaldehyde + CO2 (R04053, EC 4.1.1.82). Catalysed by phosphonopyruvate decarboxylase: aepY (L0M14_27415).

This pathway is Biosynthesis of various antibiotics - Paenibacillus hexagrammi.
KEGG pathway phex00998
Class: Metabolism > Biosynthesis of other secondary metabolites
